One subsystem of EMBL GEMs Croceitalea dokdonensis DOKDO 023, a genome-scale metabolic model of Croceitalea dokdonensis DOKDO 023: 19 reactions and 21 genes.
The model file names no subsystems; reactions are grouped by the subsystem or pathway that their identifiers have in BiGG, VMH, KEGG or MetaCyc, so a group may be only a fragment of its pathway.

1. 3-deoxy-D-arabino-heptulosonate 7-phosphate synthetase, EC 2.5.1.54
   D-Erythrose 4-phosphate + H2O + Phosphoenolpyruvate -> 2-Dehydro-3-deoxy-D-arabino-heptonate 7-phosphate + Phosphate  (cytosol)
   Genes: WP_054558075.1

2. 3-dehydroquinate synthase, EC 4.2.3.4
   2-Dehydro-3-deoxy-D-arabino-heptonate 7-phosphate -> 3-Dehydroquinate + Phosphate  (cytosol)
   Genes: WP_054557527.1

3. 3-dehydroquinate dehydratase, irreversible, EC 4.2.1.10
   3-Dehydroquinate -> 3-Dehydroshikimate + H2O  (cytosol)
   Genes: WP_054560424.1

4. Shikimate dehydrogenase, EC 1.1.1.282
   3-Dehydroshikimate + H+ + Nicotinamide adenine dinucleotide phosphate - reduced <-> Nicotinamide adenine dinucleotide phosphate + Shikimate  (cytosol)
   Genes: WP_054560453.1

5. Shikimate kinase, EC 2.7.1.71
   ATP + Shikimate -> ADP + H+ + Shikimate 5-phosphate  (cytosol)
   Genes: WP_054559434.1

6. 3-phosphoshikimate 1-carboxyvinyltransferase, EC 2.5.1.19
   Phosphoenolpyruvate + Shikimate 5-phosphate <-> 5-O-(1-Carboxyvinyl)-3-phosphoshikimate + Phosphate  (cytosol)
   Genes: WP_054558067.1

7. Chorismate synthase, EC 4.2.3.5
   5-O-(1-Carboxyvinyl)-3-phosphoshikimate -> Chorismate + Phosphate  (cytosol)
   Genes: WP_054557568.1

8. Anthranilate synthase, EC 4.1.3.27
   Chorismate + L-Glutamine -> Anthranilate + L-Glutamate + H+ + Pyruvate  (cytosol)
   Genes: WP_054559382.1 or WP_054559383.1 or (WP_054559382.1 and WP_083467570.1)

9. Anthranilate phosphoribosyltransferase, EC 2.4.2.18
   Anthranilate + 5-Phospho-alpha-D-ribose 1-diphosphate -> Diphosphate + N-(5-Phospho-D-ribosyl)anthranilate  (cytosol)
   Genes: WP_054559382.1 or WP_054559383.1

10. Phosphoribosylanthranilate isomerase (irreversible), EC 5.3.1.24
   N-(5-Phospho-D-ribosyl)anthranilate -> 1-(2-Carboxyphenylamino)-1-deoxy-D-ribulose 5-phosphate  (cytosol)
   Genes: WP_054559385.1

11. Indole-3-glycerol-phosphate synthase, EC 4.1.1.48
   1-(2-Carboxyphenylamino)-1-deoxy-D-ribulose 5-phosphate + H+ -> C'-(3-Indolyl)-glycerol 3-phosphate + CO2 + H2O  (cytosol)
   Genes: WP_054559384.1 or WP_054559385.1

12. Tryptophan synthase (indoleglycerol phosphate), EC 4.2.1.20
   C'-(3-Indolyl)-glycerol 3-phosphate + L-Serine -> Glyceraldehyde 3-phosphate + H2O + L-Tryptophan  (cytosol)
   Genes: WP_054559386.1 or (WP_054559386.1 and WP_054559456.1)

13. Tryptophan synthase (indoleglycerol phosphate), EC 4.2.1.20
   C'-(3-Indolyl)-glycerol 3-phosphate -> Glyceraldehyde 3-phosphate + Indole  (cytosol)
   Genes: WP_054559386.1

14. Tryptophan synthase (indole), EC 4.2.1.20
   Indole + L-Serine -> H2O + L-Tryptophan  (cytosol)
   Genes: WP_054559456.1

15. Phenylalanine transaminase, EC 2.6.1.9
   2-Oxoglutarate + L-Phenylalanine <-> L-Glutamate + Phenylpyruvate  (cytosol)
   Genes: WP_054558077.1 or WP_054558718.1 or WP_054559628.1 or WP_054559997.1 or WP_054560552.1

16. Tyrosine transaminase, EC 2.6.1.1, 2.6.1.5, 2.6.1.57
   2-Oxoglutarate + L-Tyrosine <-> 3-(4-Hydroxyphenyl)pyruvate + L-Glutamate  (cytosol)
   Genes: WP_054558077.1 or WP_054558718.1 or WP_054559628.1 or WP_054559997.1 or WP_054560552.1

17. Chorismate mutase, EC 5.4.99.5
   Chorismate -> Prephenate  (cytosol)
   Genes: WP_054558075.1 or WP_054558078.1

18. Prephenate dehydrogenase, EC 1.3.1.12
   Nicotinamide adenine dinucleotide + Prephenate -> 3-(4-Hydroxyphenyl)pyruvate + CO2 + Nicotinamide adenine dinucleotide - reduced  (cytosol)
   Genes: WP_054558076.1

19. Prephenate dehydratase, EC 4.2.1.91
   H+ + Prephenate -> CO2 + H2O + Phenylpyruvate  (cytosol)
   Genes: WP_054558078.1

Genes: WP_054559382.1, WP_054559383.1, WP_083467570.1, WP_054558075.1, WP_054558078.1, WP_054557568.1, WP_054557527.1, WP_054560424.1, WP_054559384.1, WP_054559385.1, WP_054558077.1, WP_054558718.1, WP_054559628.1, WP_054559997.1, WP_054560552.1, WP_054558076.1, WP_054558067.1, WP_054560453.1, WP_054559434.1, WP_054559386.1, WP_054559456.1

Subsystem: Tyrosine, Tryptophan, and Phenylalanine Metabolism